MapMan bin: Protein homeostasis > autophagy > nucleation complexes > phosphatidylinositol 3-kinase component VPS34/PI3K
Species: Solanum lycopersicum
Database: MapMan bin assignment (MapMan store resource 539)
Identifier: 19.3.2.1
Parent bin: Protein homeostasis > autophagy > nucleation complexes

Genes assigned to this bin (1):
- LOC101250591 (phosphatidylinositol 3-kinase, root isoform)
